# Bacterial secretion system - Pseudarthrobacter quantipunctorum
KEGG pathway pqa03070
Organism: Pseudarthrobacter quantipunctorum (Prokaryotes > Bacteria > Actinomycetota > Pseudarthrobacter)
The steps and any description are KEGG's general ones. This genome's genes are matched to them by orthology.
Only part of this genome's gene assignments is listed here.
Class: Environmental Information Processing > Membrane transport

Genes:
secA (WHH00_06240): preprotein translocase subunit SecA [K03070; EC 7.4.2.8]
secE (WHH00_04895): preprotein translocase subunit SecE [K03073]
secF (WHH00_08590): preprotein translocase subunit SecF [K03074]
secG (WHH00_09625): preprotein translocase subunit SecG [K03075]
secY (WHH00_05090): preprotein translocase subunit SecY [K03076]
ffh (WHH00_07315): signal recognition particle subunit SRP54 [K03106; EC 3.6.5.4]
ftsY (WHH00_07290): fused signal recognition particle receptor [K03110]
tatA (WHH00_09150): sec-independent protein translocase protein TatA [K03116]
tatC (WHH00_09145): sec-independent protein translocase protein TatC [K03118]
yajC (WHH00_08580): preprotein translocase subunit YajC [K03210]
yidC (WHH00_18535): YidC/Oxa1 family membrane protein insertase [K03217]
